Peptidoglycan recycling in Larkinella terrae

Class: Cell wall biogenesis. Proteins placed by automatic annotation (unreviewed entries).

Member: anhydro-N-acetylmuramic acid kinase (EC 2.7.1.170). Genes: anmK (GJJ30_20240, A0A7K0EPI3)
  1,6-anhydro-N-acetyl-beta-muramate + ATP + H2O = N-acetyl-D-muramate 6-phosphate + ADP + H(+) [RHEA:24952]
